Pathway: Glyoxylate and dicarboxylate metabolism - Abyssibius alkaniclasticus
KEGG pathway aalk00630
Organism: Abyssibius alkaniclasticus (Prokaryotes > Bacteria > Alphaproteobacteria > Abyssibius)
Genes are placed on KEGG's reference pathway by orthology. The organism may not use every step.
Class: Metabolism > Carbohydrate metabolism

Ethylmalonyl pathway (module M00373, complete in this genome)
Step 1: Acetyl-CoA => Acetoacetyl-CoA. 2 Acetyl-CoA <=> CoA + Acetoacetyl-CoA (R00238, EC 2.3.1.9). Catalysed by acetyl-CoA C-acetyltransferase: LGT41_0000705, LGT41_0000950, LGT41_0008615, LGT41_0013545.
Step 2: Acetoacetyl-CoA => (R)-3-Hydroxybutanoyl-CoA. (R)-3-Hydroxybutanoyl-CoA + NADP+ <=> Acetoacetyl-CoA + NADPH + H+ (R01977, EC 1.1.1.36). Catalysed by acetoacetyl-CoA reductase: LGT41_0000710.
Step 3: (R)-3-Hydroxybutanoyl-CoA => Crotonoyl-CoA. (R)-3-Hydroxybutanoyl-CoA <=> Crotonoyl-CoA + H2O (R03027, EC 4.2.1.55). Catalysed by 3-hydroxybutyryl-CoA dehydratase: LGT41_0001610.
Step 4: Crotonoyl-CoA => (2S)-Ethylmalonyl-CoA. (2S)-Ethylmalonyl-CoA + NADP+ <=> Crotonoyl-CoA + CO2 + NADPH + H+ (R09291, EC 1.3.1.85). Catalysed by crotonyl-CoA carboxylase/reductase: ccrA (LGT41_0001985).
Step 5: (2S)-Ethylmalonyl-CoA <=> (2R)-Ethylmalonyl-CoA (R09979, EC 5.1.99.1). Catalysed by methylmalonyl-CoA/ethylmalonyl-CoA epimerase: mce (LGT41_0007595).
Step 6: (2R)-Ethylmalonyl-CoA <=> (2S)-Methylsuccinyl-CoA (R09292, EC 5.4.99.63). Catalysed by ethylmalonyl-CoA mutase: LGT41_0001995.
Step 7: (2S)-Methylsuccinyl-CoA => 2-Methylfumaryl-CoA. (2S)-Methylsuccinyl-CoA + Electron-transferring flavoprotein <=> 2-Methylfumaryl-CoA + Reduced electron-transferring flavoprotein (R09293, EC 1.3.8.12). Catalysed by (2S)-methylsuccinyl-CoA dehydrogenase: LGT41_0000495.
Step 8: 2-Methylfumaryl-CoA => L-erythro-3-Methylmalyl-CoA. L-erythro-3-Methylmalyl-CoA <=> 2-Methylfumaryl-CoA + H2O (R05076, EC 4.2.1.148). Catalysed by 2-methylfumaryl-CoA hydratase: LGT41_0002060.
Step 9: L-erythro-3-Methylmalyl-CoA => Propanoyl-CoA + Glyoxylate. Propanoyl-CoA + Glyoxylate <=> L-erythro-3-Methylmalyl-CoA (R00934, EC 4.1.3.24). Catalysed by malyl-CoA/(S)-citramalyl-CoA lyase: LGT41_0000610.
Step 10: Glyoxylate <=> L-Malyl-CoA. L-Malyl-CoA <=> Acetyl-CoA + Glyoxylate (R00473, EC 4.1.3.24). Catalysed by malyl-CoA/(S)-citramalyl-CoA lyase: LGT41_0000610.
Step 11: L-Malyl-CoA => (S)-Malate. L-Malyl-CoA + H2O <=> (S)-Malate + CoA (R10612, EC 3.1.2.30). Catalysed by (3S)-malyl-CoA thioesterase: LGT41_0002075.
Step 12: From the product of step 9: Propanoyl-CoA => (S)-Methylmalonyl-CoA. ATP + Propanoyl-CoA + HCO3- <=> ADP + Orthophosphate + (S)-Methylmalonyl-CoA (R01859, EC 6.4.1.3). Catalysed by propionyl-CoA carboxylase alpha subunit: LGT41_0013680; propionyl-CoA carboxylase beta subunit: LGT41_0013700.
Step 13: (S)-Methylmalonyl-CoA => (R)-Methylmalonyl-CoA. (R)-Methylmalonyl-CoA <=> (S)-Methylmalonyl-CoA (R02765, EC 5.1.99.1). Catalysed by methylmalonyl-CoA/ethylmalonyl-CoA epimerase: mce.
Step 14: (R)-Methylmalonyl-CoA <=> Succinyl-CoA (R00833, EC 5.4.99.2). Catalysed by methylmalonyl-CoA mutase: scpA (LGT41_0013670).

Photorespiration (module M00532, partly present)
Step 1: D-Ribulose 1,5-bisphosphate => 2-Phosphoglycolate + 3-Phospho-D-glycerate. Reaction R03140. No gene is listed for this step.
Step 2: 2-Phosphoglycolate => Glycolate. 2-Phosphoglycolate + H2O <=> Glycolate + Orthophosphate (R01334, EC 3.1.3.18). Catalysed by phosphoglycolate phosphatase: LGT41_0007100, LGT41_0013770, LGT41_0014510.
Step 3: Glycolate + Oxygen <=> Glyoxylate + Hydrogen peroxide (R00475, EC 1.1.3.15). Catalysed by glycolate dehydrogenase FAD-linked subunit: LGT41_0001890; glycolate dehydrogenase FAD-binding subunit: LGT41_0001895; glycolate dehydrogenase iron-sulfur subunit: glcF (LGT41_0001900).
Step 4: Hydrogen peroxide => Oxygen. 2 Hydrogen peroxide <=> Oxygen + 2 H2O (R00009, EC 1.11.1.6). Catalysed by catalase: LGT41_0012740.
Step 5: From the product of step 3: Glyoxylate + L-Glutamate => 2-Oxoglutarate + Glycine. Glycine + 2-Oxoglutarate <=> Glyoxylate + L-Glutamate (R00372, EC 2.6.1.44). Catalysed by alanine-glyoxylate transaminase / serine-glyoxylate transaminase / serine-pyruvate transaminase: LGT41_0008450, LGT41_0011735.
  Alternative to step 5: Glyoxylate => Glycine. L-Alanine + Glyoxylate <=> Pyruvate + Glycine (R00369, EC 2.6.1.44). Catalysed by alanine-glyoxylate transaminase / serine-glyoxylate transaminase / serine-pyruvate transaminase: LGT41_0008450, LGT41_0011735.
Step 6: Glycine => L-Serine. 5,10-Methylenetetrahydrofolate + Glycine + H2O <=> Tetrahydrofolate + L-Serine (R00945, EC 2.1.2.1). Catalysed by glycine hydroxymethyltransferase: LGT41_0002010, LGT41_0014845.
Step 7: L-Serine + Glyoxylate <=> Hydroxypyruvate + Glycine (R00588, EC 2.6.1.45). Catalysed by alanine-glyoxylate transaminase / serine-glyoxylate transaminase / serine-pyruvate transaminase: LGT41_0008450, LGT41_0011735.
Step 8: Hydroxypyruvate => D-Glycerate. D-Glycerate + NAD+ <=> Hydroxypyruvate + NADH + H+ (R01388, EC 1.1.1.26, 1.1.1.81). Catalysed by glyoxylate reductase: LGT41_0004835, LGT41_0005280; glyoxylate/hydroxypyruvate reductase: LGT41_0015355. Alternatively: D-Glycerate + NADP+ <=> Hydroxypyruvate + NADPH + H+ (R01392, EC 1.1.1.79, 1.1.1.81). Catalysed by glyoxylate/hydroxypyruvate reductase: LGT41_0015355.
Step 9: D-Glycerate => 3-Phospho-D-glycerate. Reaction R01514. No gene is listed for this step.
Step 10: From the product of step 7: Glycine => Ammonia. Glycine + Tetrahydrofolate + NAD+ <=> 5,10-Methylenetetrahydrofolate + Ammonia + CO2 + NADH + H+ (R01221, EC 1.4.1.27). Catalysed by glycine cleavage system P protein (glycine dehydrogenase): gcvP (LGT41_0002910); dihydrolipoyl dehydrogenase: lpdA (LGT41_0002570), lpdA (LGT41_0012750); glycine cleavage system T protein (aminomethyltransferase): gcvT (LGT41_0002920), LGT41_0008375; glycine cleavage system H protein: gcvH (LGT41_0002915).

Glyoxylate cycle (module M00012, partly present)
Step 1: Acetyl-CoA + Oxaloacetate <=> Citrate. Citrate + CoA <=> Acetyl-CoA + H2O + Oxaloacetate (R00351, EC 2.3.3.1). Catalysed by citrate synthase: LGT41_0012995.
Step 2: Citrate <=> cis-Aconitate. Citrate <=> cis-Aconitate + H2O (R01325, EC 4.2.1.3). Catalysed by aconitate hydratase: acnA (LGT41_0009675).
Step 3: cis-Aconitate <=> Isocitrate. Isocitrate <=> cis-Aconitate + H2O (R01900, EC 4.2.1.3). Catalysed by aconitate hydratase: acnA.
Step 4: Isocitrate => Glyoxylate. Reaction R00479. No gene is listed for this step.
Step 5: Acetyl-CoA + Glyoxylate => (S)-Malate. (S)-Malate + CoA <=> Acetyl-CoA + H2O + Glyoxylate (R00472, EC 2.3.3.9). Catalysed by malate synthase: LGT41_0009005. Alternatively: Reaction R00473 (LGT41_0000610), as in step 10 of module M00373. Then: Reaction R10612 (LGT41_0002075), as in step 11 of module M00373.
Step 6: (S)-Malate <=> Oxaloacetate. (S)-Malate + NAD+ <=> Oxaloacetate + NADH + H+ (R00342, EC 1.1.1.37). Catalysed by malate dehydrogenase: mdh (LGT41_0002085).

Further reactions
  Formate <=> CO2. Formate + NAD+ <=> H+ + CO2 + NADH (R00519, EC 1.17.1.9). Catalysed by formate dehydrogenase major subunit: fdhF (LGT41_0000345); formate dehydrogenase beta subunit: LGT41_0009625.
  Glycolate <=> Glyoxylate. Glycolate + NADP+ <=> Glyoxylate + NADPH + H+ (R00465, EC 1.1.1.79). Catalysed by glyoxylate/hydroxypyruvate reductase: LGT41_0015355.
  Glycolate => Glyoxylate. Glycolate + Acceptor <=> Glyoxylate + Reduced acceptor (R00476, EC 1.1.99.14). Catalysed by glycolate dehydrogenase FAD-linked subunit: LGT41_0001890; glycolate dehydrogenase FAD-binding subunit: LGT41_0001895; glycolate dehydrogenase iron-sulfur subunit: glcF.
  Glycolate <=> Glyoxylate. Glycolate + NAD+ <=> Glyoxylate + NADH + H+ (R00717, EC 1.1.1.26). Catalysed by glyoxylate reductase: LGT41_0004835, LGT41_0005280.
  L-Glutamate => L-Glutamine. ATP + L-Glutamate + Ammonia <=> ADP + Orthophosphate + L-Glutamine (R00253, EC 6.3.1.2). Catalysed by glutamine synthetase: LGT41_0007750, LGT41_0008400, LGT41_0011210, LGT41_0011400, glnA (LGT41_0012885).
  D-Glycerate => 2-Phospho-D-glycerate. D-Glycerate + ATP <=> 2-Phospho-D-glycerate + ADP (R08572, EC 2.7.1.165). Catalysed by glycerate 2-kinase: LGT41_0013880.
  Acetate => Acetyl-CoA. ATP + Acetate + CoA <=> AMP + Diphosphate + Acetyl-CoA (R00235, EC 6.2.1.1). Catalysed by acetyl-CoA synthetase: acs (LGT41_0006555), LGT41_0014530.
  4-Hydroxy-2-oxoglutarate <=> Pyruvate + Glyoxylate (R00470, EC 4.1.3.42). Catalysed by 2-dehydro-3-deoxyphosphogluconate aldolase / (4S)-4-hydroxy-2-oxoglutarate aldolase: eda (LGT41_0003290).
  N-Formylderivatives => Formate. N-Formyl-L-glutamate + H2O <=> Formate + L-Glutamate (R00525, EC 3.5.1.68). Catalysed by N-formylglutamate deformylase: hutG (LGT41_0007315).

Compounds on the reference map, across all species
Oxygen; CO2; Ammonia; Pyruvate; Acetyl-CoA; L-Glutamate; 2-Oxoglutarate; Hydrogen peroxide; Acetate; Oxaloacetate; Glycine; Succinate; Glyoxylate; Formate; L-Glutamine; L-Serine; Succinyl-CoA; Propanoyl-CoA; Glycerone phosphate; Butanoyl-CoA; (S)-Malate; Citrate; Glycolate; Hydroxypyruvate; 3-Phospho-D-glycerate; Oxalate; D-Glycerate; Glycolaldehyde; Isocitrate; Oxalyl-CoA; Acetoacetyl-CoA; cis-Aconitate; meso-Tartaric acid; 2-Phospho-D-glycerate; (S)-Methylmalonyl-CoA; Formyl-CoA; Crotonoyl-CoA; Pentanoyl-CoA; (R,R)-Tartaric acid; Dihydroxyfumarate; 2-Phosphoglycolate; 4-Hydroxy-2-oxoglutarate; 2-Hydroxy-3-oxopropanoate; D-Ribulose 1,5-bisphosphate; (R)-Methylmalonyl-CoA; Ethylene glycol; Mesaconate; 3-Ethylmalate; 3-Oxalomalate; 3-Propylmalate; Formyl phosphate; 2-Hydroxy-3-oxoadipate; 2-Hydroxy-3-oxosuccinate; trans-2,3-Epoxysuccinate; (R)-3-Hydroxybutanoyl-CoA; L-threo-3-Methylaspartate; L-Malyl-CoA; L-erythro-3-Methylmalyl-CoA; 2-Methylfumaryl-CoA; N-Formylderivatives; (2S)-Ethylmalonyl-CoA; (2S)-Methylsuccinyl-CoA; (2R)-Ethylmalonyl-CoA; D-Ribulose 1-phosphate

Modules complete in this genome
  Ethylmalonyl pathway (M00373)
  Propanoyl-CoA metabolism, propanoyl-CoA => succinyl-CoA (M00741)
  Glycine cleavage system (M00621)

Related pathways
  Glycolysis / Gluconeogenesis; Citrate cycle (TCA cycle); Pentose phosphate pathway; Ascorbate and aldarate metabolism; Fatty acid degradation; Purine metabolism; Alanine, aspartate and glutamate metabolism; Glycine, serine and threonine metabolism; Pyruvate metabolism; Carbon fixation by Calvin cycle; Vitamin B6 metabolism; Nitrogen metabolism
